MapMan bin: Secondary metabolism > phenolics > flavonoid biosynthesis > flavonol glycosides > flavonol-3-O-rhamnosyltransferase
Species: Cenchrus purpureus
Database: MapMan bin assignment (PLAZA 5.0)
Identifier: 9.2.2.7.2
Parent bin: Secondary metabolism > phenolics > flavonoid biosynthesis > flavonol glycosides

Genes assigned to this bin (5):
- GWHGAORA049470
- GWHGAORA053285
- GWHGAORA061493
- GWHGAORA023214
- GWHGAORA017041
